Glycine, serine, alanine, and threonine metabolism in Spongiibacterium flavum DSM 22638
Subsystem of EMBL GEMs Spongiibacterium flavum DSM 22638, a genome-scale metabolic model of Spongiibacterium flavum DSM 22638. It holds 3 reactions and 2 genes.
The model file names no subsystems; reactions are grouped by the subsystem or pathway that their identifiers have in BiGG, VMH, KEGG or MetaCyc, so a group may be only a fragment of its pathway.

1. Glycine C acetyltransferase  irreversible (GLYATi), EC 2.3.1.37
   L-2-Amino-3-oxobutanoate + CoA => Acetyl-CoA + Glycine  (cytosol)
   Genes: WP_073178416.1

2. L-allo-Threonine Aldolase (THRA2i), EC 4.1.2.5
   L-Allo-threonine => Acetaldehyde + Glycine  (cytosol)
   Genes: WP_073176384.1

3. Threonine aldolase (THRAi), EC 4.1.2.5
   L-Threonine => Acetaldehyde + Glycine  (cytosol)
   Genes: WP_073176384.1